Peptidoglycan biosynthesis in Sphaerisporangium album

Class: Cell wall biogenesis. Proteins placed by automatic annotation (unreviewed entries).

Member: D-alanine--D-alanine ligase (EC 6.3.2.4). Genes: ddl (DQ384_28660, A0A367FB53), ddl (DQ384_18360, A0A367FJU1), ddl (DQ384_06730, A0A367FPM6)
  2 D-alanine + ATP = D-alanyl-D-alanine + ADP + phosphate + H(+) [RHEA:11224]
Member: glutamate racemase (EC 5.1.1.3). Genes: murI (DQ384_12800, A0A367FN16)
  L-glutamate = D-glutamate [RHEA:12813]
Member: UDP-N-acetylmuramoyl-L-alanine--D-glutamate ligase (EC 6.3.2.9). Genes: murD (DQ384_00445, A0A367FRP6)
  UDP-N-acetyl-alpha-D-muramoyl-L-alanine + D-glutamate + ATP = UDP-N-acetyl-alpha-D-muramoyl-L-alanyl-D-glutamate + ADP + phosphate + H(+) [RHEA:16429]
Member: UDP-N-acetylglucosamine 1-carboxyvinyltransferase (EC 2.5.1.7). Genes: murA (DQ384_15755, A0A367FIJ7), murA (DQ384_05275, A0A367FQR5), murA (DQ384_00720, A0A367FRK9)
  phosphoenolpyruvate + UDP-N-acetyl-alpha-D-glucosamine = UDP-N-acetyl-3-O-(1-carboxyvinyl)-alpha-D-glucosamine + phosphate [RHEA:18681]
Member: UDP-N-acetylmuramate--L-alanine ligase (EC 6.3.2.8). Genes: murC (DQ384_00460, A0A367FRE6)
  UDP-N-acetyl-alpha-D-muramate + L-alanine + ATP = UDP-N-acetyl-alpha-D-muramoyl-L-alanine + ADP + phosphate + H(+) [RHEA:23372]
Member: UDP-N-acetylmuramoyl-L-alanyl-D-glutamate--2,6-diaminopimelate ligase (EC 6.3.2.13). Genes: murE (DQ384_00430, A0A367FRF7)
  UDP-N-acetyl-alpha-D-muramoyl-L-alanyl-D-glutamate + meso-2,6-diaminopimelate + ATP = UDP-N-acetyl-alpha-D-muramoyl-L-alanyl-gamma-D-glutamyl-meso-2,6-diaminopimelate + ADP + phosphate + H(+) [RHEA:23676]
Member: peptidoglycan glycosyltransferase (EC 2.4.99.28). Genes: rodA (DQ384_31920, A0A367F565)
  [GlcNAc-(1->4)-Mur2Ac(oyl-L-Ala-gamma-D-Glu-L-Lys-D-Ala-D-Ala)](n)-di-trans,octa-cis-undecaprenyl diphosphate + beta-D-GlcNAc-(1->4)-Mur2Ac(oyl-L-Ala-gamma-D-Glu-L-Lys-D-Ala-D-Ala)-di-trans,octa-cis-undecaprenyl diphosphate = [GlcNAc-(1->4)-Mur2Ac(oyl-L-Ala-gamma-D-Glu-L-Lys-D-Ala-D-Ala)](n+1)-di-trans,octa-cis-undecaprenyl diphosphate + di-trans,octa-cis-undecaprenyl diphosphate + H(+) [RHEA:23708]
Member: UDP-N-acetylmuramoyl-tripeptide--D-alanyl-D-alanine ligase (EC 6.3.2.10). Genes: murF (DQ384_28655, A0A367F910), murF (DQ384_00435, A0A367FSR1)
  D-alanyl-D-alanine + UDP-N-acetyl-alpha-D-muramoyl-L-alanyl-gamma-D-glutamyl-meso-2,6-diaminopimelate + ATP = UDP-N-acetyl-alpha-D-muramoyl-L-alanyl-gamma-D-glutamyl-meso-2,6-diaminopimeloyl-D-alanyl-D-alanine + ADP + phosphate + H(+) [RHEA:28374]
Member: phospho-N-acetylmuramoyl-pentapeptide-transferase (EC 2.7.8.13). Genes: mraY (DQ384_00440, A0A367FTC5)
  UDP-N-acetyl-alpha-D-muramoyl-L-alanyl-gamma-D-glutamyl-meso-2,6-diaminopimeloyl-D-alanyl-D-alanine + di-trans,octa-cis-undecaprenyl phosphate = di-trans,octa-cis-undecaprenyl diphospho-N-acetyl-alpha-D-muramoyl-L-alanyl-D-glutamyl-meso-2,6-diaminopimeloyl-D-alanyl-D-alanine + UMP [RHEA:28386]
Member: undecaprenyldiphospho-muramoylpentapeptide beta-N-acetylglucosaminyltransferase (EC 2.4.1.227). Genes: murG (DQ384_00455, A0A367FT43)
  di-trans,octa-cis-undecaprenyl diphospho-N-acetyl-alpha-D-muramoyl-L-alanyl-D-glutamyl-meso-2,6-diaminopimeloyl-D-alanyl-D-alanine + UDP-N-acetyl-alpha-D-glucosamine = di-trans,octa-cis-undecaprenyl diphospho-[N-acetyl-alpha-D-glucosaminyl-(1->4)]-N-acetyl-alpha-D-muramoyl-L-alanyl-D-glutamyl-meso-2,6-diaminopimeloyl-D-alanyl-D-alanine + UDP + H(+) [RHEA:31227]
Member: lipid II isoglutaminyl synthase (glutamine-hydrolyzing) (EC 6.3.5.13); glutaminase (EC 3.5.1.2). Genes: gatD (DQ384_09435, A0A367FNB4)
  beta-D-GlcNAc-(1->4)-Mur2Ac(oyl-L-Ala-gamma-D-Glu-L-Lys-D-Ala-D-Ala)-di-trans,octa-cis-undecaprenyl diphosphate + L-glutamine + ATP + H2O = beta-D-GlcNAc-(1->4)-Mur2Ac(oyl-L-Ala-D-isoglutaminyl-L-Lys-D-Ala-D-Ala)-di-trans,octa-cis-undecaprenyl diphosphate + L-glutamate + ADP + phosphate + H(+) [RHEA:57928]
  L-glutamine + H2O = L-glutamate + NH4(+) [RHEA:15889]
Member: lipid II isoglutaminyl synthase (glutamine-hydrolyzing) (EC 6.3.5.13). Genes: murT (DQ384_09430, A0A367FPZ4)
  beta-D-GlcNAc-(1->4)-Mur2Ac(oyl-L-Ala-gamma-D-Glu-L-Lys-D-Ala-D-Ala)-di-trans,octa-cis-undecaprenyl diphosphate + L-glutamine + ATP + H2O = beta-D-GlcNAc-(1->4)-Mur2Ac(oyl-L-Ala-D-isoglutaminyl-L-Lys-D-Ala-D-Ala)-di-trans,octa-cis-undecaprenyl diphosphate + L-glutamate + ADP + phosphate + H(+) [RHEA:57928]
  beta-D-GlcNAc-(1->4)-Mur2Ac(oyl-L-Ala-gamma-D-O-P-Glu-L-Lys-D-Ala-D-Ala)-di-trans,octa-cis-undecaprenyl diphosphate + NH4(+) = beta-D-GlcNAc-(1->4)-Mur2Ac(oyl-L-Ala-D-isoglutaminyl-L-Lys-D-Ala-D-Ala)-di-trans,octa-cis-undecaprenyl diphosphate + phosphate + H(+) [RHEA:57932]
  beta-D-GlcNAc-(1->4)-Mur2Ac(oyl-L-Ala-gamma-D-Glu-L-Lys-D-Ala-D-Ala)-di-trans,octa-cis-undecaprenyl diphosphate + ATP = beta-D-GlcNAc-(1->4)-Mur2Ac(oyl-L-Ala-gamma-D-O-P-Glu-L-Lys-D-Ala-D-Ala)-di-trans,octa-cis-undecaprenyl diphosphate + ADP [RHEA:59488]
Other members. Genes: mviN (DQ384_38285, A0A367EM65), DQ384_35680 (A0A367EWR2), DQ384_28825 (A0A367FAB5), DQ384_24900 (A0A367FDD8), DQ384_24395 (A0A367FDH9), mviN (DQ384_18320, A0A367FKH1), DQ384_07730 (A0A367FRA6)
